Glutathione metabolism - Effusibacillus dendaii
KEGG pathway eff00480
Organism: Effusibacillus dendaii (Prokaryotes > Bacteria > Bacilli > Effusibacillus)
Genes are placed on KEGG's reference pathway by orthology. The organism may not use every step.
Class: Metabolism > Metabolism of other amino acids

Reactions
* 5-Oxoproline => L-Glutamate. ATP + 5-Oxoproline + 2 H2O <=> ADP + Orthophosphate + L-Glutamate (R00251, EC 3.5.2.9). Catalysed by 5-oxoprolinase (ATP-hydrolysing) subunit A: ycsF (skT53_12180).
* Glutathione => Cys-Gly + L-Glutamate. Glutathione + H2O <=> Cys-Gly + L-Glutamate (R00494, EC 3.4.19.13). Catalysed by gamma-glutamyltranspeptidase / glutathione hydrolase: skT53_25960.
* Glutathione + L-Amino acid => (5-L-Glutamyl)-L-amino acid + Cys-Gly. Glutathione + L-Amino acid <=> Cys-Gly + (5-L-Glutamyl)-L-amino acid (R01262, EC 2.3.2.2). Catalysed by gamma-glutamyltranspeptidase / glutathione hydrolase: skT53_25960.
* RX + Glutathione => R-S-Glutathione. RX + Glutathione <=> Halide + R-S-Glutathione (R03522, EC 2.5.1.18). Catalysed by glutathione S-transferase: skT53_34590.
* R-S-Glutathione => R-S-Cysteinylglycine + L-Glutamate. R-S-Glutathione + H2O <=> R-S-Cysteinylglycine + L-Glutamate (R03916, EC 2.3.2.2). Catalysed by gamma-glutamyltranspeptidase / glutathione hydrolase: skT53_25960.
* NADP+ => NADPH. Isocitrate + NADP+ <=> 2-Oxoglutarate + CO2 + NADPH + H+ (R00267, EC 1.1.1.42). Catalysed by isocitrate dehydrogenase: icd (skT53_30110).
* NADP+ => NADPH. 6-Phospho-D-gluconate + NADP+ <=> D-Ribulose 5-phosphate + CO2 + NADPH + H+ (R01528, EC 1.1.1.44). Catalysed by 6-phosphogluconate dehydrogenase: skT53_30690.
* NADP+ => NADPH. beta-D-Glucose 6-phosphate + NADP+ <=> D-Glucono-1,5-lactone 6-phosphate + NADPH + H+ (R02736, EC 1.1.1.363, 1.1.1.49). Catalysed by glucose-6-phosphate 1-dehydrogenase: zwf (skT53_30670).
* Putrescine => Spermidine. S-Adenosylmethioninamine + Putrescine <=> 5'-Methylthioadenosine + Spermidine (R01920, EC 2.5.1.16). Catalysed by spermidine synthase: speE (skT53_26160).
* Cadaverine => Aminopropylcadaverine. S-Adenosylmethioninamine + Cadaverine <=> 5'-Methylthioadenosine + Aminopropylcadaverine (R08359, EC 2.5.1.16). Catalysed by spermidine synthase: speE.
